Glycerophospholipid metabolism in unclassified Barnesiellaceae (metagenomic species pangenome msp_1000)
Subsystem of Gut microbiome atlas model msp_1000, a genome-scale metabolic model of unclassified Barnesiellaceae (metagenomic species pangenome msp_1000). It holds 7 reactions.
The model file names no subsystems; reactions are grouped by the subsystem or pathway that their identifiers have in BiGG, VMH, KEGG or MetaCyc, so a group may be only a fragment of its pathway.

1. sn-Glycerol-3-phosphate:NAD+ 2-oxidoreductase (rxn00611), EC 1.1.1.8, 1.1.1.94, 1.1.1.261
   NADH + H+ + Glycerone-phosphate -> NAD + Glycerol-3-phosphate  (cytosol)

2. CDPdiacylglycerol:sn-glycerol-3-phosphate 3-phosphatidyltransferase (rxn06045), EC 2.7.8.5
   Glycerol-3-phosphate + CDP-diacylglycerol -> CMP + Phosphatidylglycerophosphate  (cytosol)

3. sn-Glycero-3-phosphocholine glycerophosphohydrolase (rxn00758), EC 3.1.4.2, 3.1.4.46
   H2O + Glycerophosphocholine -> Glycerol-3-phosphate + Choline  (cytosol)

4. sn-Glycero-3-phosphoethanolamine glycerophosphohydrolase (rxn01073), EC 3.1.4.2, 3.1.4.46
   H2O + Glycerophosphoethanolamine -> Glycerol-3-phosphate + Aminoethanol  (cytosol)

5. CTP:phosphatidate cytidyltransferase (rxn06043), EC 2.7.7.41
   CTP + 1,2-diacyl-sn-glycerol 3-phosphate <-> PPi + CDP-diacylglycerol  (cytosol)

6. Phsophatidyl-L-serine carboxy-lyase (rxn06090), EC 4.1.1.65
   H+ + ps_BS -> CO2 + Phosphatidylethanolamine  (cytosol)

7. cardiolipin synthase (rxn07267), EC 2.7.8.-
   2 Phosphatidylglycerol <-> Glycerol + Cardiolipin  (cytosol)